Organism: Setaria viridis
Source: MapMan bin assignment (PLAZA 5.0)

Kinase (2):
LOC117845045 LOC117860964

MapMan bin: Carbohydrate metabolism > nucleotide sugar biosynthesis > UDP-N-acetylglucosamine biosynthesis > salvage biosynthesis
Identifier: 3.13.9.2
Parent bin: Carbohydrate metabolism > nucleotide sugar biosynthesis > UDP-N-acetylglucosamine biosynthesis
Child terms with annotated genes: Carbohydrate metabolism > nucleotide sugar biosynthesis > UDP-N-acetylglucosamine biosynthesis > salvage biosynthesis > N-acetylglucosamine kinase (2)
